One subsystem of EMBL GEMs Congregibacter litoralis KT71, a genome-scale metabolic model of Congregibacter litoralis KT71: 54 reactions and 49 genes.
The model file names no subsystems; reactions are grouped by the subsystem or pathway that their identifiers have in BiGG, VMH, KEGG or MetaCyc, so a group may be only a fragment of its pathway.

- 4-Hydroxy-L-threonine [extracellular space] <-> 4-Hydroxy-L-threonine [periplasm]. 4-hydroxy-L-threonine transport, encoded by WP_008296104.1.
- Adenosine [extracellular space] + H+ [extracellular space] -> Adenosine [cytosol] + H+ [cytosol]. Adenosine transport in via proton symport, encoded by WP_008295801.1.
- Putrescine [cytosol] + Agmatine [periplasm] <-> Agmatine [cytosol] + Putrescine [periplasm]. Agmatine/putrescine antiporter (periplasm), no gene assigned.
- L-Arabinose [extracellular space] + H+ [extracellular space] <-> L-Arabinose [cytosol] + H+ [cytosol]. L-arabinose transport via proton symport, encoded by WP_008292582.1 or WP_008294651.1.
- ATP [cytosol] + Calcium [cytosol] + H2O [cytosol] -> ADP [cytosol] + H+ [cytosol] + Phosphate [cytosol] + Calcium [extracellular space]. Calcium efflux  via ABC system (EC 3.6.3, 3.6.3.8), encoded by WP_008294118.1.
- Cadmium [cytosol] + H+ [extracellular space] + Potassium [extracellular space] -> H+ [cytosol] + Potassium [cytosol] + Cadmium [extracellular space]. Cadminum transport out via antiport, encoded by WP_008295148.1.
- Citrate [extracellular space] + H+ [extracellular space] + Nickel [extracellular space] -> Citrate [cytosol] + H+ [cytosol] + Nickel [cytosol]. Citrate transport in via Ni complex, no gene assigned.
- Co2+ [cytosol] <-> Co2+ [extracellular space]. Cobalt (Co+2) transport via diffusion (extracellular to cytoplasm), encoded by WP_008295584.1.
- Cytosine [extracellular space] + H+ [extracellular space] -> Cytosine [cytosol] + H+ [cytosol]. Cytosine transport in via proton symport, encoded by WP_008292993.1.
- Cytidine [extracellular space] + H+ [extracellular space] -> Cytidine [cytosol] + H+ [cytosol]. Cytidine transport in via proton symport, encoded by WP_008295801.1.
- D-Alanine [extracellular space] + H+ [extracellular space] <-> D-Alanine [cytosol] + H+ [cytosol]. D-alanine transport via proton symport, encoded by WP_008293317.1 or WP_008293581.1 or WP_008294567.1.
- H+ [extracellular space] + D-Serine [extracellular space] <-> H+ [cytosol] + D-Serine [cytosol]. D-serine transport via proton symport, encoded by WP_008293317.1 or WP_008293581.1.
- ATP [cytosol] + H2O [cytosol] + Fe2+ [extracellular space] -> ADP [cytosol] + Fe2+ [cytosol] + H+ [cytosol] + Phosphate [cytosol]. Iron (II) transport via ABC system, encoded by WP_008293853.1 and WP_008294430.1.
- ATP [cytosol] + H2O [cytosol] + Fe3+ [extracellular space] -> ADP [cytosol] + Fe3+ [cytosol] + H+ [cytosol] + Phosphate [cytosol]. Iron (III) transport via ABC system (EC 3.6.3.30), encoded by WP_008293853.1 and WP_008294430.1.
- ATP [cytosol] + H2O [cytosol] + 2 Citrate [extracellular space] + Fe3+ [extracellular space] -> ADP [cytosol] + 2 Citrate [cytosol] + Fe3+ [cytosol] + H+ [cytosol] + Phosphate [cytosol]. Iron  III  dicitrate transport via ABC system, encoded by WP_008293830.1.
- Phosphoenolpyruvate [cytosol] + D-Fructose [extracellular space] -> D-Fructose 1-phosphate [cytosol] + Pyruvate [cytosol]. D-fructose transport via PEP:Pyr PTS, encoded by WP_008294474.1.
- Fumarate [extracellular space] + H+ [extracellular space] <-> Fumarate [cytosol] + H+ [cytosol]. Fumarate reversible transport via symport, encoded by WP_084566944.1.
- D-Galactonate [extracellular space] + H+ [extracellular space] <-> D-Galactonate [cytosol] + H+ [cytosol]. D-galactonate transport via proton symport, reversible, encoded by WP_008293696.1 or WP_008295242.1.
- D-Galacturonate [extracellular space] + H+ [extracellular space] <-> D-Galacturonate [cytosol] + H+ [cytosol]. D-galacturonate transport via proton symport, reversible, encoded by WP_008293696.1.
- D-Glucuronate [extracellular space] + H+ [extracellular space] <-> D-Glucuronate [cytosol] + H+ [cytosol]. D-glucuronate transport via proton symport, reversible, encoded by WP_008293696.1.
- ATP [cytosol] + H2O [cytosol] + L-Glutamate [extracellular space] -> ADP [cytosol] + L-Glutamate [cytosol] + H+ [cytosol] + Phosphate [cytosol]. L-glutamate transport via ABC system (EC 3.6.3.21), encoded by WP_008292442.1 and WP_008296266.1.
- L-Glutamate [extracellular space] + H+ [extracellular space] <-> L-Glutamate [cytosol] + H+ [cytosol]. L glutamate transport via proton symport  reversible, encoded by WP_008292775.1.
- L-Glutamate [extracellular space] + Sodium [extracellular space] -> L-Glutamate [cytosol] + Sodium [cytosol]. Na+/glutamate symport, encoded by WP_008292775.1.
- H+ [periplasm] + Hexadecanoate (n-C16:0) [periplasm] -> H+ [cytosol] + Hexadecanoate (n-C16:0) [cytosol]. Hexadecanoate transport via proton symport, encoded by WP_008294377.1.
- H+ [extracellular space] + L-Histidine [extracellular space] <-> H+ [cytosol] + L-Histidine [cytosol]. L histidine reversible transport via proton symport, encoded by WP_008284552.1 or WP_008292956.1.
- H+ [extracellular space] + Myo-Inositol [extracellular space] <-> H+ [cytosol] + Myo-Inositol [cytosol]. Inositol transport in via proton symport, no gene assigned.
- Potassium [extracellular space] -> Potassium [cytosol]. Potassium transport via uniport (facilitated diffusion), encoded by WP_008295759.1.
- L-Lactate [cytosol] + Sodium [cytosol] + 2 H+ [extracellular space] + L-Malate [extracellular space] -> 2 H+ [cytosol] + L-Malate [cytosol] + L-Lactate [extracellular space] + Sodium [extracellular space]. Malate HNa lactate antiporter, encoded by WP_008293217.1.
- H+ [extracellular space] + L-Malate [extracellular space] <-> H+ [cytosol] + L-Malate [cytosol]. L malate reversible transport via proton symport, encoded by WP_084566944.1.
- H+ [extracellular space] + D-Mannose 1-phosphate [extracellular space] <-> H+ [cytosol] + D-Mannose 1-phosphate [cytosol]. MAN1P transport inout via proton symport, no gene assigned.
- Magnesium [extracellular space] -> Magnesium [cytosol]. Magnesium transport in/out via permease (no H+), encoded by WP_008294471.1 or WP_008295584.1.
- H+ [extracellular space] + Mn2+ [extracellular space] -> H+ [cytosol] + Mn2+ [cytosol]. Manganese transport in via proton symport, encoded by WP_008296302.1.
- 4 H+ [cytosol] + Sodium [cytosol] + NADH [cytosol] + Ubiquinone-8 [cytosol] -> NAD+ [cytosol] + Ubiquinol-8 [cytosol] + 3 H+ [periplasm] + Sodium [periplasm]. NADH: quinone oxidoreductas, NQR-type, encoded by WP_008295437.1 and WP_008295438.1 and WP_008295439.1 and WP_008295440.1 and WP_008295441.1 and WP_023659590.1.
- H+ [periplasm] + Ammonium [periplasm] -> H+ [cytosol] + Ammonium [cytosol]. Ammonia ireversible transport (periplasm), encoded by WP_023660337.1.
- H+ [periplasm] + Undecaprenyl diphosphate galactose-rhamnose-mannose-abequose-acetyl [cytosol] -> H+ [cytosol] + Undecaprenyl diphosphate galactose-rhamnose-mannose-abequose-acetyl [periplasm]. O-antigen unit (O5) translocase, no gene assigned.
- Undecaprenyl diphosphate galactose-rhamnose-mannose-abequose-acetyl [periplasm] -> Undecaprenyl diphosphate galactose-rhamnose-mannose-abequose-acetyl [extracellular space]. O-antigen unit (O5) translocase, no gene assigned.
- H+ [periplasm] + Octadecanoate (n-C18:0) [periplasm] -> H+ [cytosol] + Octadecanoate (n-C18:0) [cytosol]. Octadecanoate transport via proton symport, encoded by WP_008295098.1.
- H+ [periplasm] + Octadecenoate (n-C18:1) [periplasm] -> H+ [cytosol] + Octadecenoate (n-C18:1) [cytosol]. Octadecenoate transport via proton symport, encoded by WP_008295098.1.
- Phthiocerol dimycocerosate A (Mtb) [cytosol] -> Phthiocerol dimycocerosate A (Mtb) [extracellular space]. Pdima translocase, no gene assigned.
- 3 Sodium [extracellular space] + Phosphate [extracellular space] -> 3 Sodium [cytosol] + Phosphate [cytosol]. Phosphate transport in/out via three Na+ symporter, encoded by WP_008292458.1.
- H+ [extracellular space] + Raffinose [extracellular space] -> H+ [cytosol] + Raffinose [cytosol]. Raffinose transport in via proton symport, no gene assigned.
- 3 H+ [cytosol] + NAD+ [cytosol] + Ferredoxin (reduced form 4:2) [cytosol] -> NADH [cytosol] + 2 H+ [extracellular space] + Ferredoxin (oxidized form 4:2) [cytosol]. Ferredoxin:NAD oxidoreductase ( 2 protons traslocation), encoded by WP_008296293.1 and WP_008296294.1 and WP_008296295.1 and WP_008296296.1 and WP_008296297.1 and WP_023660422.1.
- H+ [extracellular space] + L-Serine [extracellular space] <-> H+ [cytosol] + L-Serine [cytosol]. L serine reversible transport via proton symport, encoded by WP_008293581.1.
- H+ [extracellular space] + Sulfate [extracellular space] -> H+ [cytosol] + Sulfate [cytosol]. Sulfate transport in via proton symport, encoded by WP_008295565.1 or WP_008295910.1 or WP_008295993.1.
- ATP [cytosol] + H2O [cytosol] + Spermidine [extracellular space] -> ADP [cytosol] + H+ [cytosol] + Phosphate [cytosol] + Spermidine [cytosol]. Spermidine transport via ABC system (EC 3.6.3.31), no gene assigned.
- Sulfur [extracellular space] <-> Sulfur [cytosol]. Sulfur diffusion, spontaneous (no gene).
- ATP [cytosol] + H2O [cytosol] + Sulfate [extracellular space] -> ADP [cytosol] + H+ [cytosol] + Phosphate [cytosol] + Sulfate [cytosol]. Sulfate transport via ABC system (EC 3.6.3.25), encoded by WP_008295565.1.
- H+ [extracellular space] + Thymidine [extracellular space] -> H+ [cytosol] + Thymidine [cytosol]. Thymidine transport in via proton symport, encoded by WP_008295801.1.
- ATP [cytosol] + H2O [cytosol] + Thiosulfate [extracellular space] -> ADP [cytosol] + H+ [cytosol] + Phosphate [cytosol] + Thiosulfate [cytosol]. Thiosulfate transport via ABC system (EC 3.6.3.25), encoded by WP_008295565.1.
- H+ [extracellular space] + Urate [extracellular space] <-> H+ [cytosol] + Urate [cytosol]. Urate permease, encoded by WP_008293056.1.
- H+ [extracellular space] + Xanthine [extracellular space] -> H+ [cytosol] + Xanthine [cytosol]. Xanthine transport in via proton symport, encoded by WP_008293056.1.
- Zinc [cytosol] + H+ [extracellular space] + Potassium [extracellular space] -> H+ [cytosol] + Potassium [cytosol] + Zinc [extracellular space]. Zinc transport out via antiport, encoded by WP_008295148.1.
- ATP [cytosol] + H2O [cytosol] + Cu2+ [extracellular space] -> ADP [cytosol] + Cu2+ [cytosol] + H+ [cytosol] + Phosphate [cytosol]. Copper transport via ABC system (EC 3.6.3.4), encoded by WP_008293659.1.
- ATP [cytosol] + Cu2+ [cytosol] + H2O [cytosol] -> ADP [cytosol] + H+ [cytosol] + Phosphate [cytosol] + Cu2+ [extracellular space]. Copper export via ATPase (EC 3.6.3.4), encoded by WP_008293659.1 or WP_008295175.1.

Genes: WP_008296104.1, WP_008295801.1, WP_008292582.1, WP_008294651.1, WP_008294118.1, WP_008295148.1, WP_008295584.1, WP_008292993.1, WP_008293659.1, WP_008295175.1, WP_008293317.1, WP_008293581.1, WP_008294567.1, WP_008293853.1, WP_008294430.1, WP_008293830.1, WP_008294474.1, WP_084566944.1, WP_008293696.1, WP_008295242.1, WP_008292442.1, WP_008296266.1, WP_008292775.1, WP_008294377.1, WP_008284552.1, WP_008292956.1, WP_008295759.1, WP_008293217.1, WP_008294471.1, WP_008296302.1, WP_008295437.1, WP_008295438.1, WP_008295439.1, WP_008295440.1, WP_008295441.1, WP_023659590.1, WP_023660337.1, WP_008295098.1, WP_008292458.1, WP_008296293.1, WP_008296294.1, WP_008296295.1, WP_008296296.1, WP_008296297.1, WP_023660422.1, WP_008295565.1, WP_008295910.1, WP_008295993.1, WP_008293056.1

Subsystem: Transport